Sulfur metabolism in Xenorhabdus doucetiae FRM16
Subsystem of EMBL GEMs Xenorhabdus doucetiae FRM16, a genome-scale metabolic model of Xenorhabdus doucetiae FRM16. It holds 3 reactions and 4 genes.
The model file names no subsystems; reactions are grouped by the subsystem or pathway that their identifiers have in BiGG, VMH, KEGG or MetaCyc, so a group may be only a fragment of its pathway.

1. FMNH2 dependent monooxygenase (FDMOtau)
   Reduced FMN + O2 + Taurine => Aminoacetaldehyde + FMN + H+ + H2O + Sulfite  (cytosol)
   Genes: WP_045971003.1

2. Aminoacetaldehyde oxidation (ALDD31)
   Aminoacetaldehyde + H2O + NAD+ => Glycine + 2 H+ + NADH  (cytosol)
   Genes: WP_045969482.1

3. Sulfite reductase (NADPH2) (SULRi), EC 1.8.1.2
   5 H+ + 3 NADPH + Sulfite => 3 H2O + Hydrogen sulfide + 3 NADP+  (cytosol)
   Genes: WP_045972313.1 and WP_045973670.1

Genes: WP_045969482.1, WP_045971003.1, WP_045972313.1, WP_045973670.1